Organism: Agrilutibacter terrestris. Proteins placed by automatic annotation (unreviewed entries).

Sub-pathway: D-ribose 5-phosphate from beta-D-ribopyranose
Step 2 of 2: ribokinase (EC 2.7.1.15). Genes: rbsK (H8B22_12685, A0A7H0G1Q1)
  D-ribose + ATP = D-ribose 5-phosphate + ADP + H(+) [RHEA:13697]

Pathway: D-ribose degradation (carbohydrate metabolism) in Agrilutibacter terrestris.
